Protoporphyrin-IX biosynthesis in Paracoccus suum

Class: Porphyrin-containing compound metabolism. Proteins placed by automatic annotation (unreviewed entries).

Sub-pathway: 5-aminolevulinate from glycine
Step 1 of 1: 5-aminolevulinate synthase (EC 2.3.1.37). Genes: hemA (DRW48_07165, A0A344PJE1)
  succinyl-CoA + glycine + H(+) = 5-aminolevulinate + CO2 + CoA [RHEA:12921]

Sub-pathway: coproporphyrinogen-III from 5-aminolevulinate
Step 1 of 4: porphobilinogen synthase (EC 4.2.1.24). Genes: DRW48_07975 (A0A344PJT0)
  2 5-aminolevulinate = porphobilinogen + 2 H2O + H(+) [RHEA:24064]
Step 2 of 4: hydroxymethylbilane synthase (EC 2.5.1.61). Genes: hemC (DRW48_12830, A0A344PM39)
  4 porphobilinogen + H2O = hydroxymethylbilane + 4 NH4(+) [RHEA:13185]
Step 4 of 4: uroporphyrinogen decarboxylase (EC 4.1.1.37). Genes: hemE (DRW48_12835, A0A344PM40)
  uroporphyrinogen III + 4 H(+) = coproporphyrinogen III + 4 CO2 [RHEA:19865]

Sub-pathway: protoporphyrin-IX from protoporphyrinogen-IX
Step 1 of 1. Genes: DRW48_03730 (A0A344PHS2)
  protoporphyrinogen IX + 3 A = protoporphyrin IX + 3 AH2 [RHEA:62000]
